Organism: Umbelopsis vinacea. Proteins placed by automatic annotation (unreviewed entries).

Sub-pathway: L-alanine and anthranilate from L-kynurenine
Step 1 of 1: kynureninase (EC 3.7.1.3). Genes: BNA5 (INT44_005605, A0A8H7Q0T0)
  L-kynurenine + H2O = anthranilate + L-alanine + H(+) [RHEA:16813]
  3-hydroxy-L-kynurenine + H2O = 3-hydroxyanthranilate + L-alanine + H(+) [RHEA:25143]

Pathway: L-kynurenine degradation (amino-acid degradation) in Umbelopsis vinacea.
